A KEGG organism pathway
Organism: Chryseobacterium rhizoplanae (Prokaryotes > Bacteria > Bacteroidota > Chryseobacterium)
Derived from the reference map by orthology, which does not show that the pathway is active here.

Genes:
  KB553_23185: anthranilate synthase component I family protein [K01657; EC 4.1.3.27]
  KB553_23180: aminodeoxychorismate/anthranilate synthase component II [K01658; EC 4.1.3.27]
  KB553_08005: long-chain fatty acid--CoA ligase [K01897; EC 6.2.1.3]
  KB553_22725: long-chain fatty acid--CoA ligase [K01897; EC 6.2.1.3]
  ribA (KB553_05555): GTP cyclohydrolase II [K01497; EC 3.5.4.25]
  ribA (KB553_18735): GTP cyclohydrolase II [K01497; EC 3.5.4.25]
  ribD (KB553_19745): bifunctional diaminohydroxyphosphoribosylaminopyrimidine deaminase/5-amino-6-(5-phosphoribosylamino)uracil reductase RibD [K11752; EC 3.5.4.26, 1.1.1.193]
  KB553_03040: efflux transporter outer membrane subunit [K18139]
  KB553_11410: efflux transporter outer membrane subunit [K18139]
  KB553_16275: TolC family protein [K18139]
  KB553_20380: TolC family protein [K18139]
  KB553_21890: TolC family protein [K18139]
  KB553_14580: peptidase domain-containing ABC transporter [K20344]
  KB553_16625: peptidase domain-containing ABC transporter [K20344]
  yidC (KB553_12005): membrane protein insertase YidC [K03217]
  secD (KB553_00325): protein translocase subunit SecD [K12257]
  secE (KB553_12455): preprotein translocase subunit SecE [K03073]
  secG (KB553_20755): preprotein translocase subunit SecG [K03075]
  secY (KB553_18180): preprotein translocase subunit SecY [K03076]
  yajC (KB553_12870): preprotein translocase subunit YajC [K03210]
  secA (KB553_14800): preprotein translocase subunit SecA [K03070; EC 7.4.2.8]
  ftsY (KB553_11250): signal recognition particle-docking protein FtsY [K03110]
  ffh (KB553_04660): signal recognition particle protein [K03106; EC 3.6.5.4]
  KB553_13435: phospholipase C, phosphocholine-specific [K01114; EC 3.1.4.3]
  KB553_19140: lantibiotic dehydratase family protein [K20483; EC 3.13.2.4]

This pathway is Quorum sensing - Chryseobacterium rhizoplanae.
KEGG pathway crhi02024
Class: Cellular Processes > Cellular community - prokaryotes

Quorum sensing (QS) is a regulatory system that allows bacteria to share information about cell density and adjust gene expression accordingly. All QS bacteria produce and release chemical signal molecules called autoinducers (AIs) that increase in concentration as a function of cell density. The most commonly studied AIs belong to one of the following three categories: acylated homoserine lactones, also referred to as AI-1, used by Gram-negative bacteria; peptide signals, used by Gram-positive bacteria; and AI-2, used by both Gram-negative and Gram-positive bacteria. QS can be divided into at least 4 steps: production of AIs by the bacterial cell; release of AIs, either actively or passively, into the surrounding environment; recognition of AIs by specific receptors; and leading to changes in gene regulation once they exceed a threshold concentration. The processes controlled by QS include virulence, competence, conjugation, antibiotic production, motility, sporulation, and biofilm formation.
